A KEGG organism pathway
Organism: Artibeus jamaicensis (Jamaican fruit-eating bat) (Eukaryotes > Animals > Mammals > Chiroptera)
The steps and any description are KEGG's general ones. This genome's genes are matched to them by orthology.

[Reaction sequence 1]
1. trans,trans-Farnesyl diphosphate => Presqualene diphosphate. 2 trans,trans-Farnesyl diphosphate <=> Diphosphate + Presqualene diphosphate (R00702, EC 2.5.1.21). Catalysed by farnesyl-diphosphate farnesyltransferase: FDFT1 (119049446).
2. Presqualene diphosphate => Squalene. Presqualene diphosphate + NADPH + H+ <=> Diphosphate + Squalene + NADP+ (R02872, EC 2.5.1.21). Catalysed by farnesyl-diphosphate farnesyltransferase: FDFT1.
3. Squalene => (S)-2,3-Epoxysqualene. Squalene + Oxygen + [Reduced NADPH---hemoprotein reductase] <=> (S)-2,3-Epoxysqualene + [Oxidized NADPH---hemoprotein reductase] + H2O (R02874, EC 1.14.14.17). Catalysed by squalene monooxygenase: SQLE (119064843).
4. (S)-2,3-Epoxysqualene <=> Lanosterol (R03199, EC 5.4.99.7). Catalysed by lanosterol synthase: LSS (119058762).
5. Lanosterol => 4,4-Dimethyl-5alpha-cholesta-8,14,24-trien-3beta-ol. Lanosterol + 3 [Reduced NADPH---hemoprotein reductase] + 3 Oxygen <=> 4,4-Dimethyl-5alpha-cholesta-8,14,24-trien-3beta-ol + Formate + 3 [Oxidized NADPH---hemoprotein reductase] + 4 H2O (R05640, EC 1.14.14.154). Catalysed by sterol 14alpha-demethylase: 119042729.
6. 4,4-Dimethyl-5alpha-cholesta-8,14,24-trien-3beta-ol => 14-Demethyllanosterol. 14-Demethyllanosterol + NADP+ <=> 4,4-Dimethyl-5alpha-cholesta-8,14,24-trien-3beta-ol + NADPH + H+ (R05639, EC 1.3.1.70). Catalysed by Delta14-sterol reductase: TM7SF2 (119050288); Delta14-sterol reductase (lamin-B receptor): LBR (119044438).
7. 14-Demethyllanosterol => 4alpha-Methylzymosterol-4-carboxylate. 14-Demethyllanosterol + 6 Ferrocytochrome b5 + 3 Oxygen + 6 H+ <=> 4alpha-Methylzymosterol-4-carboxylate + 6 Ferricytochrome b5 + 4 H2O (R07509, EC 1.14.18.9). Catalysed by methylsterol monooxygenase: 119052871, MSMO1 (119045728).
8. 4alpha-Methylzymosterol-4-carboxylate => 3-Keto-4-methylzymosterol. 4alpha-Methylzymosterol-4-carboxylate + NADP+ <=> 3-Keto-4-methylzymosterol + NADPH + H+ + CO2 (R07494, EC 1.1.1.170). Catalysed by sterol-4alpha-carboxylate 3-dehydrogenase (decarboxylating): NSDHL (119040353).
9. 3-Keto-4-methylzymosterol => 4alpha-Methylzymosterol. 3-Keto-4-methylzymosterol + NADPH + H+ <=> 4alpha-Methylzymosterol + NADP+ (R07495, EC 1.1.1.270). Catalysed by 17beta-estradiol 17-dehydrogenase / 3beta-hydroxysteroid 3-dehydrogenase: HSD17B7 (119052313).
10. 4alpha-Methylzymosterol => 4alpha-Carboxy-5alpha-cholesta-8,24-dien-3beta-ol. 4alpha-Methylzymosterol + 6 Ferrocytochrome b5 + 3 Oxygen + 6 H+ <=> 4alpha-Carboxy-5alpha-cholesta-8,24-dien-3beta-ol + 6 Ferricytochrome b5 + 4 H2O (R12403, EC 1.14.18.9). Catalysed by methylsterol monooxygenase: 119052871, MSMO1.
11. 4alpha-Carboxy-5alpha-cholesta-8,24-dien-3beta-ol => Zymosterone. 4alpha-Carboxy-5alpha-cholesta-8,24-dien-3beta-ol + NADP+ <=> Zymosterone + NADPH + H+ + CO2 (R12404, EC 1.1.1.170). Catalysed by sterol-4alpha-carboxylate 3-dehydrogenase (decarboxylating): NSDHL.
12. Zymosterone => Zymosterol. Zymosterone + NADPH + H+ <=> Zymosterol + NADP+ (R12405, EC 1.1.1.270). Catalysed by 17beta-estradiol 17-dehydrogenase / 3beta-hydroxysteroid 3-dehydrogenase: HSD17B7.
13. Zymosterol <=> 5alpha-Cholest-8-en-3beta-ol. Zymosterol + NADPH + H+ <=> 5alpha-Cholest-8-en-3beta-ol + NADP+ (R07498, EC 1.3.1.72). Catalysed by Delta24-sterol reductase: DHCR24 (119061043).
14. 5alpha-Cholest-8-en-3beta-ol => Lathosterol. Lathosterol <=> 5alpha-Cholest-8-en-3beta-ol (R03353, EC 5.3.3.5). Catalysed by cholestenol Delta-isomerase: EBP (119059933).
15. Lathosterol => 7-Dehydrocholesterol. Lathosterol + 2 Ferrocytochrome b5 + Oxygen + 2 H+ <=> 7-Dehydrocholesterol + 2 Ferricytochrome b5 + 2 H2O (R07215, EC 1.14.19.20). Catalysed by Delta7-sterol 5-desaturase: SC5D (119039314).
16. 7-Dehydrocholesterol => Cholesterol. Cholesterol + NAD+ <=> 7-Dehydrocholesterol + NADH + H+ (R01451, EC 1.3.1.21). Catalysed by 7-dehydrocholesterol reductase: DHCR7 (119041928). Alternatively: Cholesterol + NADP+ <=> 7-Dehydrocholesterol + NADPH + H+ (R01456, EC 1.3.1.21). Catalysed by 7-dehydrocholesterol reductase: DHCR7.

[Reaction sequence 2]
1. 7-Dehydrocholesterol => Vitamin D3. 7-Dehydrocholesterol + hn <=> Vitamin D3 (R03311). Non-enzymatic.
2. Vitamin D3 => Calcidiol. Calcidiol + [Oxidized NADPH---hemoprotein reductase] + H2O <=> Vitamin D3 + [Reduced NADPH---hemoprotein reductase] + Oxygen (R03611, EC 1.14.14.24). Catalysed by vitamin D 25-hydroxylase: 119053117.
3. Calcidiol => Calcitriol. Calcidiol + 2 Reduced adrenal ferredoxin + 2 H+ + Oxygen <=> Calcitriol + Oxidized adrenal ferredoxin + H2O (R03610, EC 1.14.15.18). Catalysed by calcidiol 1-monooxygenase (25-hydroxyvitamin D3 1alpha-hydroxylase): 119065237.

[Further reactions]
Obtusifoliol => 4alpha-Methyl-5alpha-ergosta-8,14,24(28)-trien-3beta-ol. Obtusifoliol + 3 [Reduced NADPH---hemoprotein reductase] + 3 Oxygen <=> 4alpha-Methyl-5alpha-ergosta-8,14,24(28)-trien-3beta-ol + Formate + 3 [Oxidized NADPH---hemoprotein reductase] + 4 H2O (R05731, EC 1.14.14.154). Catalysed by sterol 14alpha-demethylase: 119042729.
4alpha-Methyl-5alpha-ergosta-8,14,24(28)-trien-3beta-ol => 4alpha-Methylfecosterol. 4alpha-Methyl-5alpha-ergosta-8,14,24(28)-trien-3beta-ol + NADPH + H+ <=> 4alpha-Methylfecosterol + NADP+ (R07483, EC 1.3.1.70). Catalysed by Delta14-sterol reductase: TM7SF2.
4alpha-Methylfecosterol <=> 24-Methylenelophenol (R07484, EC 5.3.3.5). Catalysed by cholestenol Delta-isomerase: EBP.
24-Methylenelophenol => 24-Ethylidenelophenol. S-Adenosyl-L-methionine + 24-Methylenelophenol <=> S-Adenosyl-L-homocysteine + 24-Ethylidenelophenol (R05776, EC 2.1.1.143). Catalysed by 24-methylenesterol C-methyltransferase: 119042076.
Delta7-Avenasterol => 5-Dehydroavenasterol. Delta7-Avenasterol + 2 Ferrocytochrome b5 + Oxygen + 2 H+ <=> 5-Dehydroavenasterol + 2 Ferricytochrome b5 + 2 H2O (R07486, EC 1.14.19.20). Catalysed by Delta7-sterol 5-desaturase: SC5D.
5-Dehydroavenasterol <=> Isofucosterol (R07487, EC 1.3.1.21). Catalysed by 7-dehydrocholesterol reductase: DHCR7.
Isofucosterol => beta-Sitosterol. Isofucosterol + NADPH + H+ <=> beta-Sitosterol + NADP+ (R07488, EC 1.3.1.-). Catalysed by Delta24-sterol reductase: DHCR24.
Episterol => 5-Dehydroepisterol. Episterol + 2 Ferrocytochrome b5 + Oxygen + 2 H+ <=> 5-Dehydroepisterol + 2 Ferricytochrome b5 + 2 H2O (R07491, EC 1.14.19.20). Catalysed by Delta7-sterol 5-desaturase: SC5D.
5-Dehydroepisterol <=> 24-Methylenecholesterol (R07492, EC 1.3.1.21). Catalysed by 7-dehydrocholesterol reductase: DHCR7.
24-Methylenecholesterol => Campesterol. 24-Methylenecholesterol + NADPH + H+ <=> Campesterol + NADP+ (R07493, EC 1.3.1.-). Catalysed by Delta24-sterol reductase: DHCR24.
Episterol => 5,7,24(28)-Ergostatrienol. Episterol + 2 Ferrocytochrome b5 + Oxygen + 2 H+ <=> 5,7,24(28)-Ergostatrienol + 2 Ferricytochrome b5 + 2 H2O (R07505). Catalysed by Delta7-sterol 5-desaturase: SC5D.
24-Methylenecholesterol => 24-epi-Campesterol. 24-Methylenecholesterol + NADPH + H+ <=> 24-epi-Campesterol + NADP+ (R11096, EC 1.3.1.-). Catalysed by Delta24-sterol reductase: DHCR24.
Lanosterol <=> 24,25-Dihydrolanosterol. Lanosterol + NADPH + H+ <=> 24,25-Dihydrolanosterol + NADP+ (R03689, EC 1.3.1.72). Catalysed by Delta24-sterol reductase: DHCR24.
Lanosterol => 4,4-Dimethyl-5alpha-cholesta-8,14,24-trien-3beta-ol. Lanosterol + 6 Reduced ferredoxin + 6 H+ + 3 Oxygen <=> 4,4-Dimethyl-5alpha-cholesta-8,14,24-trien-3beta-ol + Formate + 6 Oxidized ferredoxin + 4 H2O (R12323, EC 1.14.15.36). Catalysed by sterol 14alpha-demethylase: 119042729.
14-Demethyllanosterol <=> 4,4-Dimethyl-5alpha-cholesta-8-en-3beta-ol. 14-Demethyllanosterol + NADPH + H+ <=> 4,4-Dimethyl-5alpha-cholesta-8-en-3beta-ol + NADP+ (R07499, EC 1.3.1.72). Catalysed by Delta24-sterol reductase: DHCR24.
Zymosterol <=> 5alpha-Cholesta-7,24-dien-3beta-ol (R04804, EC 5.3.3.5). Catalysed by cholestenol Delta-isomerase: EBP.
7-Dehydrodesmosterol <=> 7-Dehydrocholesterol. 7-Dehydrodesmosterol + NADPH + H+ <=> 7-Dehydrocholesterol + NADP+ (R07507, EC 1.3.1.72). Catalysed by Delta24-sterol reductase: DHCR24.
Lathosterol <=> 5alpha-Cholesta-7,24-dien-3beta-ol. Lathosterol + NADP+ <=> 5alpha-Cholesta-7,24-dien-3beta-ol + NADPH + H+ (R05703, EC 1.3.1.72). Catalysed by Delta24-sterol reductase: DHCR24.
Cholesterol <=> Desmosterol. Cholesterol + NADP+ <=> Desmosterol + H+ + NADPH (R01457, EC 1.3.1.72). Catalysed by Delta24-sterol reductase: DHCR24.
Cholesterol <=> Cholesterol ester. Acyl-CoA + Cholesterol <=> CoA + Cholesterol ester (R01461, EC 2.3.1.26). Catalysed by sterol O-acyltransferase: SOAT2 (119043504), SOAT1 (119049583).
Cholesterol ester => Cholesterol. Cholesterol ester + H2O <=> Cholesterol + Fatty acid (R01462, EC 3.1.1.13). Catalysed by lysosomal acid lipase/cholesteryl ester hydrolase: LIPA (119057717); bile salt-stimulated lipase: CEL (119036103).
Calcidiol => Secalciferol. Calcidiol + 2 Reduced adrenal ferredoxin + 2 H+ + Oxygen <=> Secalciferol + 2 Oxidized adrenal ferredoxin + H2O (R09516, EC 1.14.15.16). Catalysed by vitamin D3 24-hydroxylase: 119040651.
Calcitriol => Calcitetrol. Calcitriol + 2 Reduced adrenal ferredoxin + 2 H+ + Oxygen <=> Calcitetrol + 2 Oxidized adrenal ferredoxin + H2O (R09515, EC 1.14.15.16). Catalysed by vitamin D3 24-hydroxylase: 119040651.

[Compounds on the reference map, across all species]
Cholesterol; trans,trans-Farnesyl diphosphate; Squalene; (S)-2,3-Epoxysqualene; 7-Dehydrocholesterol; Lathosterol; Calcidiol; Calcitriol; Ergosterol; Lanosterol; beta-Sitosterol; Campesterol; Desmosterol; Cycloartenol; Obtusifoliol; Cycloeucalenol; Cholesterol ester; Presqualene diphosphate; 5alpha-Cholest-8-en-3beta-ol; Fecosterol; 4alpha-Methylzymosterol; 7-Dehydrodesmosterol; 14-Demethyllanosterol; 24,25-Dihydrolanosterol; Zymosterol; 5alpha-Cholesta-7,24-dien-3beta-ol; Ergosta-5,7,22,24(28)-tetraen-3beta-ol; Vitamin D2; Stigmasterol; Vitamin D3; Secalciferol; Brassicasterol; Isofucosterol; 24-Methylidenecycloartanol; 4,4-Dimethyl-5alpha-cholesta-8,14,24-trien-3beta-ol; 4alpha-Methyl-5alpha-ergosta-8,14,24(28)-trien-3beta-ol; 24-Methylenelophenol; 24-Ethylidenelophenol; 4alpha-Methylfecosterol; Episterol; 5-Dehydroepisterol; 24-Methylenecholesterol; Delta7-Avenasterol; 5-Dehydroavenasterol; 4alpha-Methylzymosterol-4-carboxylate; 3-Keto-4-methylzymosterol; 4,4-Dimethyl-5alpha-cholesta-8-en-3beta-ol; Calcitetrol; 24-epi-Campesterol; 4alpha-Carboxy-5alpha-cholesta-8,24-dien-3beta-ol; 3beta-Hydroxy-4beta,14alpha-dimethyl-9beta,19-cyclo-5alpha-ergost-24(24(1))-en-4alpha-carboxylate; 3beta-Hydroxyergosta-7,24(24(1))-dien-4alpha-carboxylate; 4alpha-Carboxy-stigmasta-7,24(24(1))-dien-3beta-ol; Cycloeucalenone; Episterone; Avenastenone; Zymosterone

Name of this pathway: Steroid biosynthesis - Artibeus jamaicensis (Jamaican fruit-eating bat)
KEGG pathway ajm00100
Class: Metabolism > Lipid metabolism

[Modules complete in this genome]
Cholecalciferol biosynthesis (M00103)
Cholesterol biosynthesis, FPP => cholesterol (M00101)

[Related pathways]
Primary bile acid biosynthesis; Steroid hormone biosynthesis; Terpenoid backbone biosynthesis
